Organism: Streptococcus agalactiae 2603VR, genome GCF_000007265.1 (Bacilli); 2 of 46 orthologous groups of one pathway present.

- Cas1, CRISPR-Cas system-associated integrase Cas1 (COG1518): SAG_RS07250 (WP_000929489.1, 289 aa)
- Cas9, CRISPR-Cas system type-II protein Cas9 (COG3513): SAG_RS07245 (WP_001040087.1, 1370 aa)
Not found in this genome: Cas3 (COG1203), Csm5 (COG1332), Cmr4 (COG1336), Csm3 (COG1337), Cas2 (COG1343), Cas10 (COG1353), Cmr1 (COG1367), Csm2 (COG1421), Cas4 (COG1468), Csx1 (COG1517), Csm4 (COG1567), Cas6 (COG1583), Cmr6 (COG1604), Cas5 (COG1688), Cmr3 (COG1769), Cas7 (COG1857), Cas3 (COG2254), Cmr5 (COG3337), Csa3 (COG3415), Cas7 (COG3649), Csm6 (COG4006), Cas4 (COG4343), Cas6a (COG5551), Cas10d (COG5930), Cas12a (COG5931), Cas3f (COG5932), Cas5f (COG5933), Cas6e (COG5934), Cas6f (COG5935), Cas7f (COG5936), Cas8a4 (COG5937), Cas8b1 (COG5938), Cas8b2 (COG5939), Cas8b3 (COG5940), Cas8c (COG5941), Cas8e (COG5942), Cas8f (COG5943), Cas8g1 (COG5944), Csb1gr7 (COG5945), Csb5gr5 (COG5946), Csc1gr5 (COG5947), Csc2gr7 (COG5948), Cse2gr11 (COG5949), Csx10gr5 (COG5950)

Pathway or system: CRISPR-Cas system.
